Organism: Salvia hispanica

Inferred computationally, by protein orthology, from the curated rice pathway; names of forms and residue numbers follow that pathway's proteins.

Steps:

Reaction 1: sucrose+sucrose->1-kestotriose+beta-D-glucose
Reaction: 2 Suc → 1-kestotriose + beta-D-glucose
Location: cytosol
Enzyme or catalyst: Homologues of glycosyl hydrolases (LOC_OS02G01590.1), sucrose 1F-fructosyltransferase activity (EC 2.4.1.99)
Where:
  Suc = sucrose
  1-kestotriose = 1-kestose
  beta-D-glucose = D-glucopyranose
  Homologues of glycosyl hydrolases (LOC_OS02G01590.1) = any of g39298, g46451

Members (2): g39298, g46451

Name of the pathway: Fructan biosynthesis
Plant Reactome R-SHI-1119360; GO: fructan biosynthetic process (GO:0010146)

Parent pathway: Carbohydrate metabolism